tRNA modification in Nitrosophilus alvini EPR55-1

Genome GCF_015100395.1 (Campylobacterota); 35 of 67 orthologous groups present.

- DusA, tRNA-dihydrouridine synthase (COG0042; EC 1.3.1.91): EPR_RS06350 (WP_200762411.1, 309 aa)
- MiaA, tRNA A37 N6-isopentenylltransferase MiaA (COG0324; EC 2.5.1.75): EPR_RS01420 (WP_200763340.1, 300 aa)
- MiaB, tRNA A37 methylthiotransferase MiaB (COG0621; EC 2.8.4.3): EPR_RS04510 (WP_200764082.1, 412 aa), EPR_RS07955 (WP_200762692.1, 438 aa), EPR_RS07980 (WP_200762697.1, 433 aa)
- TsaB, tRNA A37 threonylcarbamoyladenosine modification protein TsaB (COG1214): EPR_RS07235 (WP_234697106.1, 160 aa)
- TsaC, tRNA A37 threonylcarbamoyladenosine synthetase subunit TsaC/SUA5/YrdC (COG0009; EC 2.7.7.87): EPR_RS02625 (WP_234697162.1, 156 aa)
- TsaD, tRNA A37 threonylcarbamoyltransferase TsaD (COG0533; EC 2.3.1.234): EPR_RS08650 (WP_200762826.1, 334 aa)
- TsaE, tRNA A37 threonylcarbamoyladenosine biosynthesis protein TsaE (COG0802): EPR_RS05065 (WP_200762177.1, 136 aa)
- TcdA, tRNA A37 threonylcarbamoyladenosine dehydratase (COG1179): EPR_RS02255 (WP_200763640.1, 211 aa)
- Trm11, tRNA G10 N-methylase Trm11 (COG1041; EC 2.1.1.214): EPR_RS02870 (WP_200763778.1, 533 aa)
- TrmB, tRNA G46 N7-methylase TrmB (COG0220; EC 2.1.1.33): EPR_RS03420 (WP_200763878.1, 400 aa)
- TrmD, tRNA G37 N-methylase TrmD (COG0336; EC 2.1.1.228): EPR_RS01650 (WP_200763425.1, 230 aa)
- MnmA, tRNA U34 2-thiouridine synthase MnmA/TrmU, contains the PP-loop ATPase domain (COG0482; EC 2.8.1.13): EPR_RS00810 (WP_200763130.1, 329 aa), EPR_RS07035 (WP_200762535.1, 338 aa)
- MnmC, tRNA U34 5-methylaminomethyl-2-thiouridine-forming methyltransferase MnmC (COG4121; EC 2.1.1.61): EPR_RS08315 (WP_200762761.1, 252 aa)
- MnmE, tRNA U34 5-carboxymethylaminomethyl modifying GTPase MnmE/TrmE (COG0486): EPR_RS04905 (WP_200762148.1, 449 aa)
- MnmG, tRNA U34 5-carboxymethylaminomethyl modifying enzyme MnmG/GidA (COG0445): EPR_RS08285 (WP_200762755.1, 632 aa)
- PcnB, tRNA nucleotidyltransferase/poly(A) polymerase (COG0617; EC 2.7.7.72): EPR_RS03780 (WP_200763945.1, 399 aa)
- QueA, S-adenosylmethionine:tRNA-ribosyltransferase-isomerase (queuine synthetase) (COG0809; EC 2.4.99.17): EPR_RS06055 (WP_200762356.1, 340 aa)
- QueC, 7-cyano-7-deazaguanine synthase (queuosine biosynthesis) (COG0603; EC 6.3.4.20): EPR_RS03590 (WP_200763910.1, 223 aa)
- QueD, 6-pyruvoyl-tetrahydropterin synthase (COG0720; EC 4.1.2.50): EPR_RS08250 (WP_200762748.1, 193 aa)
- QueE, 7-carboxy-7-deazaguanine synthase NrdG/QueE (COG0602; EC:4.3.99.3): EPR_RS08255 (WP_200762749.1, 252 aa)
- QueFC, NADPH-dependent 7-cyano-7-deazaguanine reductase QueF, C-terminal domain (COG0780; EC 1.7.1.13): EPR_RS00025 (WP_200762926.1, 129 aa)
- SpoU, tRNA G18 (ribose-2'-O)-methylase SpoU (COG0566; EC 2.1.1.34): EPR_RS08170 (WP_200762733.1, 227 aa)
- RluF, tRNA(Tyr)-35 pseudouridylate synthase RluF (COG1187): EPR_RS00180 (WP_200762948.1, 260 aa)
- Tgt, Queuine/archaeosine tRNA-ribosyltransferase (COG0343; EC 2.4.2.29): EPR_RS04490 (WP_200764079.1, 374 aa)
- TilS, tRNA(Ile)-lysidine synthase TilS/MesJ or tRNA-C32 2-thiocytidine synthase TtcA (COG0037; EC 6.3.4.19;EC 2.8.1.-): EPR_RS06425 (WP_200762424.1, 253 aa), EPR_RS07960 (WP_200762693.1, 330 aa)
- Trm4, tRNA-C34 or C48 C5-methylase Trm4/Trm9 (COG0144; EC:2.1.1.229;EC 2.1.1.-): EPR_RS03365 (WP_234697170.1, 310 aa)
- TrmA, tRNA/tmRNA/rRNA uracil-C5-methylase, TrmA/RlmC/RlmD family (COG2265; EC 2.1.1.35;EC 2.1.1.189;EC 2.1.1.190): EPR_RS05800 (WP_200762309.1, 369 aa)
- CmoM, tRNA-U34 5-carboxymethoxyuridine methylase CmoM (COG2227; EC:2.1.1.-): EPR_RS02355 (WP_200763676.1, 199 aa)
- TapT, tRNA-U47 aminocarboxypropyltransferase TapT (COG1187; EC:2.5.1.25): EPR_RS00180 (WP_200762948.1, 260 aa)
- TrmL, tRNA(Leu) C34 or U34 (ribose-2'-O)-methylase TrmL, contains SPOUT domain (COG0219; EC 2.1.1.207): EPR_RS03790 (WP_200763947.1, 154 aa)
- TrmN6, tRNA1(Val) A37 N6-methylase TrmN6 (COG4123; EC 2.1.1.223): EPR_RS04665 (WP_267905527.1, 230 aa)
- TruA, tRNA-U38,U39,U40 pseudouridine synthase TruA (COG0101; EC 5.4.99.12): EPR_RS05830 (WP_200762313.1, 241 aa)
- TruB, tRNA-U55 pseudouridine synthase TruB (COG0130; EC 5.4.99.25): EPR_RS01675 (WP_234697147.1, 302 aa)
- TruD, tRNA(Glu) U13 pseudouridine synthase TruD (COG0585; EC 5.4.99.27): EPR_RS04290 (WP_200764041.1, 357 aa)
- Tyw1, Wyosine [tRNA(Phe)-imidazoG37] synthetase (COG0731; EC 4.1.3.44): EPR_RS06985 (WP_200762526.1, 303 aa)
Not found in this genome: MiaE (COG4445), Bud32 (COG3642), Pcc1 (COG2892), QueG (COG1600), CCA1 (COG1746), Cgi121 (COG1617), Gcd14 (COG2519), Pus10 (COG1258), SEN2 (COG1676), SelU (COG2603), TadA (COG0590), Tan1 (COG1818), Thg1 (COG4021), TiaS (COG1571), TmcA (COG1444), TmcAL (COG1323), Trl1 (COG5324), Trm5 (COG2520), Trm7 (COG0293), TrmFO (COG1206), TrmJ (COG0565), Dcm (COG0270), CmoB (COG0500), TrmK (COG2384), TrmO (COG1720), TrmR (COG4122), TrmY (COG1901), Trm1 (COG1867), Trm10 (COG2419), Trm14 (COG0116), Tyw3 (COG1590),  (COG2117)
